Regulon: L484_008002 targets
Species: Morus notabilis
Database: PlantRegMap
Method: promoter scan with the factor's binding motif, no further support

Genes with the motif in their promoter (371):
L484_000090, L484_000144, L484_000192, L484_000320, L484_000408, L484_000555, L484_000710, L484_000803, L484_000859, L484_001022, L484_001111, L484_001142, L484_001294, L484_001295, L484_001421, L484_001517, L484_001636, L484_001903, L484_001908, L484_001915, L484_001975, L484_002050, L484_002067, L484_002125, L484_002132,
L484_002286, L484_002358, L484_002477, L484_002595, L484_002856, L484_002987, L484_003027, L484_003040, L484_003244, L484_003304, L484_003355, L484_003356, L484_003380, L484_003740, L484_003823, L484_003876, L484_003893, L484_004034, L484_004185, L484_004243, L484_004256, L484_004336, L484_004430, L484_004452, L484_004544,
L484_004610, L484_004731, L484_004732, L484_004752, L484_004777, L484_004873, L484_005175, L484_005182, L484_005183, L484_005448, L484_005586, L484_005588, L484_005730, L484_005777, L484_005834, L484_005865, L484_005920, L484_006074, L484_006138, L484_006337, L484_006362, L484_006524, L484_006549, L484_006605, L484_006645,
L484_006752, L484_006789, L484_006792, L484_006819, L484_006917, L484_006920, L484_006981, L484_006990, L484_007194, L484_007206, L484_007248, L484_007255, L484_007256, L484_007316, L484_007385, L484_007484, L484_007555, L484_007634, L484_007646, L484_007765, L484_007950, L484_007992, L484_008067, L484_008247, L484_008526,
L484_008599, L484_008868, L484_008929, L484_008936, L484_008965, L484_008967, L484_009027, L484_009110, L484_009118, L484_009168, L484_009291, L484_009442, L484_009758, L484_010134, L484_010288, L484_010555, L484_010789, L484_010874, L484_010898, L484_011067, L484_011131, L484_011233, L484_011342, L484_011408, L484_011490,
L484_011512, L484_011642, L484_011724, L484_011786, L484_012029, L484_012078, L484_012095, L484_012213, L484_012215, L484_012259, L484_012299, L484_012367, L484_012461, L484_012536, L484_012589, L484_012809, L484_012823, L484_012897, L484_012918, L484_012960, L484_013090, L484_013137, L484_013169, L484_013342, L484_013343,
L484_013456, L484_013583, L484_013595, L484_013676, L484_013846, L484_013938, L484_013951, L484_013958, L484_014039, L484_014054, L484_014158, L484_014159, L484_014276, L484_014353, L484_014355, L484_014416, L484_014469, L484_014480, L484_014510, L484_014553, L484_014605, L484_014774, L484_014775, L484_014855, L484_014913,
L484_014939, L484_014989, L484_015402, L484_015758, L484_015849, L484_016047, L484_016048, L484_016203, L484_016208, L484_016226, L484_016228, L484_016372, L484_016375, L484_016428, L484_016432, L484_016496, L484_016510, L484_016531, L484_016540, L484_016586, L484_016587, L484_016687, L484_016759, L484_016809, L484_016867,
L484_016891, L484_016941, L484_016959, L484_017053, L484_017089, L484_017209, L484_017243, L484_017295, L484_017490, L484_017559, L484_017787, L484_017794, L484_017881, L484_018070, L484_018118, L484_018119, L484_018326, L484_018559, L484_018611, L484_018821, L484_018885, L484_018928, L484_018950, L484_018985, L484_019162,
L484_019287, L484_019291, L484_019297, L484_019399, L484_019428, L484_019508, L484_019591, L484_019640, L484_019744, L484_019805, L484_019879, L484_020016, L484_020118, L484_020137, L484_020192, L484_020227, L484_020269, L484_020281, L484_020450, L484_020512, L484_020517, L484_020520, L484_020530, L484_020538, L484_020687,
L484_020727, L484_020745, L484_021031, L484_021149, L484_021280, L484_021325, L484_021348, L484_021349, L484_021408, L484_021416, L484_021472, L484_021476, L484_021545, L484_021687, L484_021692, L484_021790, L484_021797, L484_021812, L484_021824, L484_021832, L484_021953, L484_021955, L484_021961, L484_021995, L484_022010,
L484_022053, L484_022054, L484_022066, L484_022228, L484_022318, L484_022371, L484_022424, L484_022435, L484_022505, L484_022726, L484_022907, L484_022937, L484_022975, L484_023020, L484_023048, L484_023130, L484_023177, L484_023248, L484_023254, L484_023423, L484_023475, L484_023577, L484_023647, L484_023675, L484_023700,
L484_023749, L484_023765, L484_023832, L484_023933, L484_024001, L484_024069, L484_024290, L484_024291, L484_024327, L484_024489, L484_024556, L484_024557, L484_024647, L484_024772, L484_024857, L484_024917, L484_024950, L484_025153, L484_025201, L484_025232, L484_025233, L484_025283, L484_025457, L484_025614, L484_025675,
L484_025679, L484_025686, L484_025709, L484_025799, L484_025800, L484_025811, L484_025822, L484_025842, L484_025845, L484_025879, L484_026048, L484_026076, L484_026116, L484_026117, L484_026207, L484_026322, L484_026324, L484_026384, L484_026471, L484_026534, L484_026554, L484_026796, L484_026886, L484_026928, L484_026973,
L484_026988, L484_027050, L484_027079, L484_027109, L484_027237, L484_027304, L484_027321, L484_027382, L484_027424, L484_027469, L484_027531, L484_027541, L484_027544, L484_027847, L484_027882, L484_027895, L484_027945, L484_027987, L484_028008, L484_028098, TMV
